MapMan bin: Cell wall organisation > cell wall proteins > hydroxyproline-rich glycoprotein activities > arabinogalactan-protein activities > lysine-rich arabinogalactan protein
Species: Carpinus fangiana
Database: MapMan bin assignment (PLAZA 5.0)
Identifier: 21.4.1.1.2
Parent bin: Cell wall organisation > cell wall proteins > hydroxyproline-rich glycoprotein activities > arabinogalactan-protein activities

Genes assigned to this bin (1):
- Cfa004088
